D-ribose degradation in Leuconostoc citreum KM20

Class: Carbohydrate metabolism. Proteins placed by automatic annotation (unreviewed entries).

Sub-pathway: D-ribose 5-phosphate from beta-D-ribopyranose
Step 2 of 2: ribokinase (EC 2.7.1.15). Genes: rbsK (LCK_00635, B1MY65)
  D-ribose + ATP = D-ribose 5-phosphate + ADP + H(+) [RHEA:13697]
